One subsystem of AGORA2 Ethanoligenens harbinense YUAN 3, a genome-scale metabolic model of Ethanoligenens harbinense YUAN 3, version 2.01: 5 reactions and 4 genes.

reaction | equation | compartment | EC | gene rule | PMID
a-galactosidase (stachyose) | H2O + Stachyose <=> D-Galactose + Raffinose | cytosol | 3.2.1.22 | ETHHA_RS08955 or ETHHA_RS04575 | -
Raffinose galactohydrolase | H2O + Raffinose => D-Galactose + Sucrose | cytosol | 3.2.1.22 | ETHHA_RS08955 or ETHHA_RS04575 | -
sucrose hydrolyzing enzyme | H2O + Sucrose => D-Fructose + D-glucose | cytosol | 3.2.1.26 | ETHHA_RS03800 | -
raffinose hydrolyzing enzyme | H2O + Raffinose => D-Fructose + Melibiose | cytosol | 3.2.1.26 | ETHHA_RS04215 | -
a-galactosidase (melibiose) | H2O + Melibiose => D-Galactose + D-glucose | cytosol | 3.2.1.22 | ETHHA_RS08955 or ETHHA_RS04575 | -

Genes: ETHHA_RS08955, ETHHA_RS04575, ETHHA_RS04215, ETHHA_RS03800

Subsystem: Plant polysaccharide degradation